EMBL GEMs Jannaschia aquimarina GSW M26: Nitrogen metabolism
Organism: Jannaschia aquimarina GSW M26
10 reactions and 7 genes.
The model file names no subsystems; reactions are grouped by the subsystem or pathway that their identifiers have in BiGG, VMH, KEGG or MetaCyc, so a group may be only a fragment of its pathway.

1. Allantoinase, EC 3.5.2.5
   Allantoin + H2O => Allantoate + H+  (cytosol)
   Genes: WP_043919601.1

2. L-glutamate ferredoxin oxidoreductase, EC 1.4.7.1
   2-Oxoglutarate + L-Glutamine + 2 H+ + 2 Reduced ferredoxin => 2 L-Glutamate + 2 Oxidized ferredoxin  (cytosol)
   Genes: WP_043920176.1

3. GLYCL 2, EC 2.1.2.10
   CO2 + 5,10-Methylenetetrahydrofolate + NADH + Ammonium => Glycine + NAD+ + 5,6,7,8-Tetrahydrofolate  (cytosol)
   Genes: WP_043919025.1

4. Nitrate reductase (Menaquinol-8) (periplasm), EC 1.7.99.4
   Menaquinol 8 [cytosol] + Nitrate [periplasm] => Menaquinone 8 [cytosol] + H2O [periplasm] + Nitrite [periplasm]

5. Nitrite Reductase (Menaquinole-8, periplasm)
   3 Menaquinol 8 [cytosol] + 2 H+ [periplasm] + Nitrite [periplasm] => 3 Menaquinone 8 [cytosol] + 2 H2O [periplasm] + Ammonium [periplasm]

6. Nitric oxide dioxygenase, EC 1.14.12.17
   NADH + 2 Nitric oxide + 2 O2 => H+ + NAD+ + 2 Nitrate  (cytosol)
   Genes: WP_084629951.1

7. Ferredoxin-nitrate reductase, EC 1.7.7.2
   2 H+ + Nitrate + 2 Reduced ferredoxin => H2O + Nitrite + 2 Oxidized ferredoxin  (cytosol)
   Genes: WP_043920127.1

8. Nitric oxide dioxygenase, EC 1.14.12.17
   NADPH + 2 Nitric oxide + 2 O2 => H+ + NADP+ + 2 Nitrate  (cytosol)
   Genes: WP_084629951.1

9. Nitric Oxide reductase (cytochrome b) periplasmic
   Menaquinol 8 [cytosol] + 2 Nitric oxide [periplasm] => Menaquinone 8 [cytosol] + H2O [periplasm] + Nitrous oxide [periplasm]
   Genes: WP_043919332.1

10. Ureidoglycolate hydrolase, EC 3.5.3.19
   2 H+ + H2O + (-)-Ureidoglycolate => CO2 + Glyoxylate + 2 Ammonium  (cytosol)
   Genes: WP_043919602.1

Genes: WP_043919601.1, WP_043920176.1, WP_043919025.1, WP_043920127.1, WP_084629951.1, WP_043919332.1, WP_043919602.1